Glycine, serine and threonine metabolism - Harpia harpyja (harpy eagle)
KEGG pathway hhar00260
Organism: Harpia harpyja (harpy eagle) (Eukaryotes > Animals > Birds > Accipitriformes)
The steps and any description are KEGG's general ones. This genome's genes are matched to them by orthology.
Only part of this genome's gene assignments is listed here.
Class: Metabolism > Amino acid metabolism

[Serine biosynthesis, glycerate-3P => serine (module M00020, complete in this genome)]
1. 3-Phospho-D-glycerate <=> 3-Phosphonooxypyruvate. 3-Phospho-D-glycerate + NAD+ <=> 3-Phosphonooxypyruvate + NADH + H+ (R01513, EC 1.1.1.95). Catalysed by D-3-phosphoglycerate dehydrogenase / 2-oxoglutarate reductase: PHGDH (128147783).
2. 3-Phosphonooxypyruvate <=> O-Phospho-L-serine. O-Phospho-L-serine + 2-Oxoglutarate <=> 3-Phosphonooxypyruvate + L-Glutamate (R04173, EC 2.6.1.52). Catalysed by phosphoserine aminotransferase: PSAT1 (128136929).
3. O-Phospho-L-serine => L-Serine. O-Phospho-L-serine + H2O <=> L-Serine + Orthophosphate (R00582, EC 3.1.3.3). Catalysed by phosphoserine phosphatase: PSPH (128148704).

[Betaine biosynthesis, choline => betaine (module M00555, complete in this genome)]
1. Choline => Betaine aldehyde. Choline + Acceptor <=> Betaine aldehyde + Reduced acceptor (R01025, EC 1.1.99.1). Catalysed by choline dehydrogenase: CHDH (128136481).
2. Betaine aldehyde => Betaine. Betaine aldehyde + NAD+ + H2O <=> Betaine + NADH + 2 H+ (R02565, EC 1.2.1.8). Catalysed by aldehyde dehydrogenase family 7 member A1: ALDH7A1 (128136378). Alternatively: Betaine aldehyde + NADP+ + H2O <=> Betaine + NADPH + 2 H+ (R02566, EC 1.2.1.8). Catalysed by aldehyde dehydrogenase family 7 member A1: ALDH7A1.

[Glycine cleavage system (module M00621, complete in this genome)]
1. Glycine + Lipoylprotein <=> [Protein]-S8-aminomethyldihydrolipoyllysine + CO2 (R03425, EC 1.4.4.2). Catalysed by glycine cleavage system P protein (glycine dehydrogenase): GLDC (128137731).
2. [Protein]-S8-aminomethyldihydrolipoyllysine + Tetrahydrofolate <=> Dihydrolipoylprotein + 5,10-Methylenetetrahydrofolate + Ammonia (R04125, EC 2.1.2.10). Catalysed by glycine cleavage system T protein (aminomethyltransferase): AMT (128137518).
3. Dihydrolipoylprotein => Lipoylprotein. Dihydrolipoylprotein + NAD+ <=> Lipoylprotein + NADH + H+ (R03815, EC 1.8.1.4). Catalysed by dihydrolipoyl dehydrogenase: DLD (128142711).
4. From the substrate of step 2: Glycine + Tetrahydrofolate => Ammonia + 5,10-Methylenetetrahydrofolate. Glycine + Tetrahydrofolate + NAD+ <=> 5,10-Methylenetetrahydrofolate + Ammonia + CO2 + NADH + H+ (R01221, EC 1.4.1.27). Catalysed by glycine cleavage system P protein (glycine dehydrogenase): GLDC; dihydrolipoyl dehydrogenase: DLD; glycine cleavage system T protein (aminomethyltransferase): AMT; glycine cleavage system H protein: GCSH (128145736).

[Betaine metabolism, animals, betaine => glycine (module M00974, complete in this genome)]
1. Betaine => N,N-Dimethylglycine. Betaine + L-Homocysteine <=> N,N-Dimethylglycine + L-Methionine (R02821, EC 2.1.1.5). Catalysed by betaine-homocysteine S-methyltransferase: 128136644.
2. N,N-Dimethylglycine => Sarcosine. N,N-Dimethylglycine + Tetrahydrofolate + Electron-transferring flavoprotein <=> Sarcosine + 5,10-Methylenetetrahydrofolate + Reduced electron-transferring flavoprotein (R01565, EC 1.5.8.4). Catalysed by dimethylglycine dehydrogenase: DMGDH (128136643).
3. Sarcosine => Glycine. Sarcosine + Tetrahydrofolate + Electron-transferring flavoprotein <=> Glycine + 5,10-Methylenetetrahydrofolate + Reduced electron-transferring flavoprotein (R00611, EC 1.5.8.3). Catalysed by sarcosine dehydrogenase: SARDH (128154650).

[Cysteine biosynthesis, homocysteine + serine => cysteine (module M00338, complete in this genome)]
1. L-Serine + L-Homocysteine => L-Cystathionine. L-Serine + L-Homocysteine <=> L-Cystathionine + H2O (R01290, EC 4.2.1.22). Catalysed by cystathionine beta-synthase: 128145141.
2. L-Cystathionine <=> L-Cysteine. L-Cystathionine + H2O <=> L-Cysteine + Ammonia + 2-Oxobutanoate (R01001, EC 4.4.1.1). Catalysed by cystathionine gamma-lyase: CTH (128148211).

[Creatine pathway (module M00047, complete in this genome)]
1. L-Arginine => Guanidinoacetate. L-Arginine + Glycine <=> L-Ornithine + Guanidinoacetate (R00565, EC 2.1.4.1). Catalysed by glycine amidinotransferase: GATM (128151461).
2. Guanidinoacetate => Creatine. S-Adenosyl-L-methionine + Guanidinoacetate <=> S-Adenosyl-L-homocysteine + Creatine (R01883, EC 2.1.1.2). Catalysed by guanidinoacetate N-methyltransferase: GAMT (128148555).
3. Creatine => Phosphocreatine. ATP + Creatine <=> ADP + Phosphocreatine (R01881, EC 2.7.3.2). Catalysed by creatine kinase: CKB (128140000); creatine kinase M-type: CKM (128138059).
4. Phosphocreatine => Creatinine. Phosphocreatine <=> Creatinine + Orthophosphate (R07420). Non-enzymatic.

[Betaine degradation, bacteria, betaine => pyruvate (module M00975, partly present)]
1. Betaine => N,N-Dimethylglycine. Reaction R13016.
2. N,N-Dimethylglycine => Sarcosine. Reaction R01565 (DMGDH), as in step 2 of module M00974.
3. Sarcosine => Glycine. Sarcosine + H2O + Oxygen <=> Glycine + Formaldehyde + Hydrogen peroxide (R00610, EC 1.5.3.1). Catalysed by sarcosine oxidase / L-pipecolate oxidase: PIPOX (128148707).
4. Glycine <=> L-Serine. 5,10-Methylenetetrahydrofolate + Glycine + H2O <=> Tetrahydrofolate + L-Serine (R00945, EC 2.1.2.1). Catalysed by glycine hydroxymethyltransferase: SHMT1 (128134642), SHMT2 (128151994).
5. L-Serine => Pyruvate. L-Serine <=> Pyruvate + Ammonia (R00220, EC 4.3.1.17, 4.3.1.19). Catalysed by threonine dehydratase: 128146927; L-serine/L-threonine ammonia-lyase: SDSL (128146549).

[Further reactions]
- L-Threonine <=> Glycine. L-Threonine <=> Glycine + Acetaldehyde (R00751, EC 4.1.2.48). Catalysed by threonine aldolase: 128151416.
- Glycine => Glyoxylate. Glycine + H2O + Oxygen <=> Glyoxylate + Ammonia + Hydrogen peroxide (R00366, EC 1.4.3.3). Catalysed by D-amino-acid oxidase: DAO (128146308).
- Glycine <=> Sarcosine. S-Adenosyl-L-methionine + Glycine <=> S-Adenosyl-L-homocysteine + Sarcosine (R00367, EC 2.1.1.20). Catalysed by glycine N-methyltransferase: GNMT (128150516).
- Glycine <=> L-2-Amino-3-oxobutanoic acid. Acetyl-CoA + Glycine <=> CoA + L-2-Amino-3-oxobutanoic acid (R00371, EC 2.3.1.29). Catalysed by glycine C-acetyltransferase: GCAT (128142679).
- Aminoacetone => Methylglyoxal. Aminoacetone + H2O + Oxygen <=> Methylglyoxal + Ammonia + Hydrogen peroxide (R02529, EC 1.4.3.21, 1.4.3.4). Catalysed by monoamine oxidase: 128145030; primary-amine oxidase: 128141028, 128141029.
- Glycine <=> Glyoxylate. Glycine + 2-Oxoglutarate <=> Glyoxylate + L-Glutamate (R00372, EC 2.6.1.44). Catalysed by alanine-glyoxylate transaminase / (R)-3-amino-2-methylpropionate-pyruvate transaminase: AGXT2 (128136495); alanine-glyoxylate transaminase / serine-glyoxylate transaminase / serine-pyruvate transaminase: AGXT (128149090).
- Glycine => 5-Aminolevulinate. Succinyl-CoA + Glycine <=> 5-Aminolevulinate + CoA + CO2 (R00830, EC 2.3.1.37). Catalysed by 5-aminolevulinate synthase: ALAS1 (128137433).
- Glycine <=> L-Allothreonine. L-Allothreonine <=> Glycine + Acetaldehyde (R06171, EC 4.1.2.48). Catalysed by threonine aldolase: 128151416.
- L-Threonine => 2-Oxobutanoate. L-Threonine <=> 2-Oxobutanoate + Ammonia (R00996, EC 4.3.1.19). Catalysed by threonine dehydratase: 128146927; L-serine/L-threonine ammonia-lyase: SDSL.
- L-Threonine => L-2-Amino-3-oxobutanoic acid. L-Threonine + NAD+ <=> L-2-Amino-3-oxobutanoic acid + NADH + H+ (R01465, EC 1.1.1.103). Catalysed by threonine 3-dehydrogenase: 128152064.
- L-Serine <=> Hydroxypyruvate. L-Serine + Pyruvate <=> Hydroxypyruvate + L-Alanine (R00585, EC 2.6.1.51). Catalysed by alanine-glyoxylate transaminase / serine-glyoxylate transaminase / serine-pyruvate transaminase: AGXT.
- L-Serine <=> Glycine. L-Serine + Glyoxylate <=> Hydroxypyruvate + Glycine (R00588, EC 2.6.1.45). Catalysed by alanine-glyoxylate transaminase / serine-glyoxylate transaminase / serine-pyruvate transaminase: AGXT.
- L-Serine <=> D-Serine (R00589, EC 5.1.1.18). Catalysed by serine racemase: SRR (128149102).
- D-Serine <=> Pyruvate. D-Serine <=> Pyruvate + Ammonia (R00221, EC 4.3.1.18). Catalysed by D-serine ammonia-lyase: 128151452.
- L-Serine => L-Cysteine. L-Serine + Hydrogen sulfide <=> L-Cysteine + H2O (R00891, EC 4.2.1.22). Catalysed by cystathionine beta-synthase: 128145141.
- D-Glycerate <=> Hydroxypyruvate. D-Glycerate + NAD+ <=> Hydroxypyruvate + NADH + H+ (R01388, EC 1.1.1.81). Catalysed by glyoxylate/hydroxypyruvate reductase: GRHPR (128137514).
- D-Glycerate <=> Hydroxypyruvate. D-Glycerate + NADP+ <=> Hydroxypyruvate + NADPH + H+ (R01392, EC 1.1.1.79, 1.1.1.81). Catalysed by glyoxylate/hydroxypyruvate reductase: GRHPR.
- D-Glycerate => 2-Phospho-D-glycerate. D-Glycerate + ATP <=> 2-Phospho-D-glycerate + ADP (R08572, EC 2.7.1.165). Catalysed by glycerate 2-kinase: GLYCTK (128137018).
- 2-Phospho-D-glycerate <=> 3-Phospho-D-glycerate (R01518, EC 5.4.2.11). Catalysed by 2,3-bisphosphoglycerate-dependent phosphoglycerate mutase: PGAM1 (128147071); bisphosphoglycerate/phosphoglycerate mutase: BPGM (128143482).

[Modules complete in this genome]
- Serine biosynthesis, glycerate-3P => serine (M00020)
- Cysteine biosynthesis, homocysteine + serine => cysteine (M00338)
- Creatine pathway (M00047)
- Betaine biosynthesis, choline => betaine (M00555)
- Glycine cleavage system (M00621)
- Betaine metabolism, animals, betaine => glycine (M00974)
